Organism: Microbacterium bovistercoris. Proteins placed by automatic annotation (unreviewed entries).

Sub-pathway: (S)-allantoin from urate
Step 1 of 3: factor independent urate hydroxylase (EC 1.7.3.3). Genes: pucL (DY023_16975, A0A371NQU1)
  urate + O2 + H2O = 5-hydroxyisourate + H2O2 [RHEA:21368]

Pathway: urate degradation (purine metabolism) in Microbacterium bovistercoris.
